alpha-Linolenic acid metabolism - Folsomia candida
KEGG pathway fcd00592
Organism: Folsomia candida (Eukaryotes > Animals > other Arthropods > Springtails)
Projected from a reference pathway through KEGG orthologs, so not all of it need apply to this organism.
Class: Metabolism > Lipid metabolism

[Reactions]
OPC8-CoA => trans-2-Enoyl-OPC8-CoA. OPC8-CoA + FAD <=> trans-2-Enoyl-OPC8-CoA + FADH2 (R07888, EC 1.3.3.6). Catalysed by acyl-CoA oxidase: 110847636, 110858451, 110858588.
OPC6-CoA => trans-2-Enoyl-OPC6-CoA. OPC6-CoA + FAD <=> trans-2-Enoyl-OPC6-CoA + FADH2 (R07892, EC 1.3.3.6). Catalysed by acyl-CoA oxidase: 110847636, 110858451, 110858588.
OPC4-CoA => trans-2-Enoyl-OPC4-CoA. OPC4-CoA + FAD <=> trans-2-Enoyl-OPC4-CoA + FADH2 (R07896, EC 1.3.3.6). Catalysed by acyl-CoA oxidase: 110847636, 110858451, 110858588.
Phosphatidylcholine => (9Z,12Z,15Z)-Octadecatrienoic acid. Phosphatidylcholine + H2O <=> 1-Acyl-sn-glycero-3-phosphocholine + (9Z,12Z,15Z)-Octadecatrienoic acid (R07859, EC 3.1.1.4). Catalysed by secretory phospholipase A2: 110844249, 110850584, 110853446, 110856515, 110856517, 110859570, 110861348, 110862572, 110862859; HRAS-like suppressor 3: 110858124, 110862918.
Phosphatidylcholine => (9Z,12Z,15Z)-Octadecatrienoic acid. Phosphatidylcholine + H2O <=> 2-Acyl-sn-glycero-3-phosphocholine + (9Z,12Z,15Z)-Octadecatrienoic acid (R07860, EC 3.1.1.32). Catalysed by HRAS-like suppressor 3: 110858124, 110862918.
